Tetrahydrofolate biosynthesis in Rodentibacter genomosp. 1

Class: Cofactor biosynthesis. Proteins placed by automatic annotation (unreviewed entries).

Sub-pathway: 2-amino-4-hydroxy-6-hydroxymethyl-7,8-dihydropteridine diphosphate from 7,8-dihydroneopterin triphosphate
Step 3 of 4: dihydroneopterin aldolase (EC 4.1.2.25); 7,8-dihydroneopterin epimerase (EC 5.1.99.8). Genes: BKK54_07350 (A0A1V3J570)
  7,8-dihydroneopterin = 6-hydroxymethyl-7,8-dihydropterin + glycolaldehyde [RHEA:10540]
  7,8-dihydroneopterin = 7,8-dihydromonapterin [RHEA:45328]

Sub-pathway: 7,8-dihydrofolate from 2-amino-4-hydroxy-6-hydroxymethyl-7,8-dihydropteridine diphosphate and 4-aminobenzoate
Step 1 of 2: dihydropteroate synthase (EC 2.5.1.15). Genes: BKK54_01620 (A0A1V3J8G1)
  (7,8-dihydropterin-6-yl)methyl diphosphate + 4-aminobenzoate = 7,8-dihydropteroate + diphosphate [RHEA:19949]
Step 2 of 2: tetrahydrofolate synthase (EC 6.3.2.17); dihydrofolate synthase (EC 6.3.2.12). Genes: BKK54_01595 (A0A1V3J8U2)
  (6S)-5,6,7,8-tetrahydrofolyl-(gamma-L-Glu)(n) + L-glutamate + ATP = (6S)-5,6,7,8-tetrahydrofolyl-(gamma-L-Glu)(n+1) + ADP + phosphate + H(+) [RHEA:10580]
  7,8-dihydropteroate + L-glutamate + ATP = 7,8-dihydrofolate + ADP + phosphate + H(+) [RHEA:23584]
  (6R)-5,10-methylenetetrahydrofolyl-(gamma-L-Glu)(n) + L-glutamate + ATP = (6R)-5,10-methylenetetrahydrofolyl-(gamma-L-Glu)(n+1) + ADP + phosphate + H(+) [RHEA:51912]
  10-formyltetrahydrofolyl-(gamma-L-Glu)(n) + L-glutamate + ATP = 10-formyltetrahydrofolyl-(gamma-L-Glu)(n+1) + ADP + phosphate + H(+) [RHEA:51904]

Sub-pathway: 5,6,7,8-tetrahydrofolate from 7,8-dihydrofolate
Step 1 of 1: dihydrofolate reductase (EC 1.5.1.3). Genes: BKK54_07025 (A0A1V3J4N4)
  (6S)-5,6,7,8-tetrahydrofolate + NADP(+) = 7,8-dihydrofolate + NADPH + H(+) [RHEA:15009]

Not placed at a step:
Other members. Genes: BKK54_02180 (A0A1V3J8R7)
